Selenocysteinyl-tRNA(Sec) biosynthesis in Lentzea albidocapillata

Class: Aminoacyl-tRNA biosynthesis. Proteins placed by automatic annotation (unreviewed entries).

Sub-pathway: L-seryl-tRNA(Sec) from L-serine and tRNA(Sec)
Step 1 of 1: serine--tRNA ligase (EC 6.1.1.11). Genes: serS (SAMN05660733_06421, A0A1W2FI86)
  tRNA(Ser) + L-serine + ATP = L-seryl-tRNA(Ser) + AMP + diphosphate + H(+) [RHEA:12292]
  tRNA(Sec) + L-serine + ATP = L-seryl-tRNA(Sec) + AMP + diphosphate + H(+) [RHEA:42580]

Sub-pathway: selenocysteinyl-tRNA(Sec) from L-seryl-tRNA(Sec) (bacterial route)
Step 1 of 1: L-seryl-tRNA(Sec) selenium transferase (EC 2.9.1.1). Genes: selA (SAMN05660733_00233, A0A1W1ZUT0)
  L-seryl-tRNA(Sec) + selenophosphate + H(+) = L-selenocysteinyl-tRNA(Sec) + phosphate [RHEA:22728]
